Organism: Extensimonas vulgaris. Proteins placed by automatic annotation (unreviewed entries).

Sub-pathway: S-adenosyl-L-methionine from L-methionine
Step 1 of 1: methionine adenosyltransferase (EC 2.5.1.6). Genes: metK (DFR45_10719, A0A369AHT8)
  L-methionine + ATP + H2O = S-adenosyl-L-methionine + phosphate + diphosphate [RHEA:21080]

Pathway: S-adenosyl-L-methionine biosynthesis (amino-acid biosynthesis) in Extensimonas vulgaris.
